A KEGG organism pathway
Organism: Thermus thermophilus HB27 (Prokaryotes > Bacteria > Deinococcota > Thermus)
Derived from the reference map by orthology, which does not show that the pathway is active here.

Reaction sequence 1:
1. Acetyl-CoA + Oxaloacetate <=> Citrate. Citrate + CoA <=> Acetyl-CoA + H2O + Oxaloacetate (R00351, EC 2.3.3.1, 2.3.3.5). Catalysed by citrate synthase: TT_C0978.
2. Citrate <=> cis-Aconitate. Citrate <=> cis-Aconitate + H2O (R01325, EC 4.2.1.3). Catalysed by aconitate hydratase: TT_C0374.
3. cis-Aconitate <=> Isocitrate. Isocitrate <=> cis-Aconitate + H2O (R01900, EC 4.2.1.3). Catalysed by aconitate hydratase: TT_C0374.
4. Isocitrate => Glyoxylate. Isocitrate <=> Succinate + Glyoxylate (R00479, EC 4.1.3.1). Catalysed by isocitrate/methylisocitrate lyase: TT_C1485.
5. Acetyl-CoA + Glyoxylate <=> (S)-Malate. (S)-Malate + CoA <=> Acetyl-CoA + H2O + Glyoxylate (R00472, EC 2.3.3.9). Catalysed by malate synthase: TT_C0130.
6. (S)-Malate <=> Oxaloacetate. (S)-Malate + NAD+ <=> Oxaloacetate + NADH + H+ (R00342, EC 1.1.1.37). Catalysed by malate dehydrogenase: TT_C0168.

Reaction sequence 2 (genes listed for only part of it):
1. Propanoyl-CoA => (S)-Methylmalonyl-CoA. Reaction R01859. No gene is listed for this step.
2. (S)-Methylmalonyl-CoA => (R)-Methylmalonyl-CoA. (R)-Methylmalonyl-CoA <=> (S)-Methylmalonyl-CoA (R02765, EC 5.1.99.1). Catalysed by methylmalonyl-CoA/ethylmalonyl-CoA epimerase: coA (TT_C0024).
3. (R)-Methylmalonyl-CoA <=> Succinyl-CoA (R00833, EC 5.4.99.2). Catalysed by methylmalonyl-CoA mutase, N-terminal domain: TT_C0677, TT_C0882; methylmalonyl-CoA mutase, C-terminal domain: TT_C0676.

Further reactions:
- Acetyl-CoA => Acetoacetyl-CoA. 2 Acetyl-CoA <=> CoA + Acetoacetyl-CoA (R00238, EC 2.3.1.9). Catalysed by acetyl-CoA C-acetyltransferase: TT_C0191.
- (R)-3-Hydroxybutanoyl-CoA => Crotonoyl-CoA. (R)-3-Hydroxybutanoyl-CoA <=> Crotonoyl-CoA + H2O (R03027, EC 4.2.1.55). Catalysed by 3-hydroxybutyryl-CoA dehydratase: maoC (TT_C0339).
- (2S)-Ethylmalonyl-CoA <=> (2R)-Ethylmalonyl-CoA (R09979, EC 5.1.99.1). Catalysed by methylmalonyl-CoA/ethylmalonyl-CoA epimerase: coA.
- Glycolate + Oxygen <=> Glyoxylate + Hydrogen peroxide (R00475, EC 1.1.3.15). Catalysed by glycolate dehydrogenase FAD-linked subunit: TT_C0129, TT_C0443; glycolate dehydrogenase FAD-binding subunit: glcE (TT_C0128); glycolate dehydrogenase iron-sulfur subunit: glcF (TT_C0127).
- Glyoxylate + L-Glutamate => 2-Oxoglutarate + Glycine. Glycine + 2-Oxoglutarate <=> Glyoxylate + L-Glutamate (R00372, EC 2.6.1.44, 2.6.1.-). Catalysed by alanine-glyoxylate transaminase / serine-glyoxylate transaminase / serine-pyruvate transaminase: TT_C1813; 2-aminoadipate transaminase: TT_C0043.
- Glyoxylate => Glycine. L-Alanine + Glyoxylate <=> Pyruvate + Glycine (R00369, EC 2.6.1.44, 2.6.1.-). Catalysed by alanine-glyoxylate transaminase / serine-glyoxylate transaminase / serine-pyruvate transaminase: TT_C1813; 2-aminoadipate transaminase: TT_C0043.
- Glycine => L-Serine. 5,10-Methylenetetrahydrofolate + Glycine + H2O <=> Tetrahydrofolate + L-Serine (R00945, EC 2.1.2.1). Catalysed by glycine hydroxymethyltransferase: TT_C1160.
- L-Serine + Glyoxylate <=> Hydroxypyruvate + Glycine (R00588, EC 2.6.1.45). Catalysed by alanine-glyoxylate transaminase / serine-glyoxylate transaminase / serine-pyruvate transaminase: TT_C1813.
- Hydroxypyruvate => D-Glycerate. D-Glycerate + NAD+ <=> Hydroxypyruvate + NADH + H+ (R01388, EC 1.1.1.26). Catalysed by glyoxylate reductase: TT_C0431.
- Glycine => Ammonia. Glycine + Tetrahydrofolate + NAD+ <=> 5,10-Methylenetetrahydrofolate + Ammonia + CO2 + NADH + H+ (R01221, EC 1.4.1.27). Catalysed by glycine cleavage system P protein (glycine dehydrogenase) subunit 1: TT_C0150; glycine cleavage system P protein (glycine dehydrogenase) subunit 2: TT_C0151; dihydrolipoyl dehydrogenase: TT_C1700, TT_C1753; glycine cleavage system T protein (aminomethyltransferase): TT_C0148; glycine cleavage system H protein: TT_C0149.
- Glycolate => Glyoxylate. Glycolate + Acceptor <=> Glyoxylate + Reduced acceptor (R00476, EC 1.1.99.14). Catalysed by glycolate dehydrogenase FAD-linked subunit: TT_C0129, TT_C0443; glycolate dehydrogenase FAD-binding subunit: glcE; glycolate dehydrogenase iron-sulfur subunit: glcF.
- Glycolate <=> Glyoxylate. Glycolate + NAD+ <=> Glyoxylate + NADH + H+ (R00717, EC 1.1.1.26). Catalysed by glyoxylate reductase: TT_C0431.
- L-Glutamate => L-Glutamine. ATP + L-Glutamate + Ammonia <=> ADP + Orthophosphate + L-Glutamine (R00253, EC 6.3.1.2). Catalysed by glutamine synthetase: TT_C0965.
- D-Glycerate => 2-Phospho-D-glycerate. D-Glycerate + ATP <=> 2-Phospho-D-glycerate + ADP (R08572, EC 2.7.1.165). Catalysed by glycerate 2-kinase: TT_C0124.
- Acetate => Acetyl-CoA. ATP + Acetate + CoA <=> AMP + Diphosphate + Acetyl-CoA (R00235, EC 6.2.1.1). Catalysed by acetyl-CoA synthetase: TT_C0884, TT_C0885, TT_C0886, TT_C0919.
- 4-Hydroxy-2-oxoglutarate <=> Pyruvate + Glyoxylate (R00470, EC 4.1.3.42). Catalysed by 2-dehydro-3-deoxyphosphogluconate aldolase / (4S)-4-hydroxy-2-oxoglutarate aldolase: TT_P0030.
- N-Formylderivatives => Formate. 10-Formyltetrahydrofolate + H2O <=> Formate + Tetrahydrofolate (R00944, EC 3.5.1.10). Catalysed by formyltetrahydrofolate deformylase: TT_C0957.

Name of this pathway: Glyoxylate and dicarboxylate metabolism - Thermus thermophilus HB27
KEGG pathway tth00630
Class: Metabolism > Carbohydrate metabolism

Modules complete in this genome:
- Glyoxylate cycle (M00012)
- Glycine cleavage system (M00621)
